Organism: Rattus norvegicus (translated from human by orthology)
Evidence: text mining, prediction, high-throughput screens or automatic expansion of pathway diagrams; not curated as such by hand

Text-mined or predicted regulation:
1. Kat5 induces transcription of [this gene product] [ExTRI; PMID 24518041]
2. Pitx2 (Pituitary homeobox 2) induces transcription of [this gene product] [ExTRI; PMID 17613534]
3. Transcription factors without a cited paper, each regulates transcription of [this gene product]: A0A0G2K331, A0A0G2K7Q3, A0A8I5ZW83, A0A8I6APA0, A0A8I6GBK7, A6HRJ3, A6HTZ6, A6I0N3, A6JL80, A6K4S7, A6KCI3, Atf3, Atf7, Bach2, Bhlhe40, Clock, Creb1, Crem, Cux1, Foxk2, Foxp2, Hsf1, Irf1, Irf9, Jund, Klf1, Klf6, Mbd1, Meis1, Meis2, Mnt, Neurod1, Nfe2, Nfe2l2, Nfyb, Nr2f2, Nr2f6, Pknox1, Rela, Sox6, Tcf3, Tfap2a, Thap1, Tp63, Usf2, Zbtb7a, Zeb2, Zfp1007l1, Zfp273l-ps1, Zfp318, Zfp658 [ReMap, DoRothEA confidence D]; A0A8I5ZMQ8, Egr1, Esr1, Ets1, Fos, Foxa1, Hnf4a, Prdm14, Tfap2c [PAZAR, DoRothEA confidence D]; A0A8I5ZY95 [RegNetwork, TRED, DoRothEA confidence D]; Ascl1, Elf3 [HOCOMOCO, ReMap, DoRothEA confidence C]; E2f4, Mitf, Tal1, Zfp263 [PAZAR, ReMap, DoRothEA confidence B]; Gata3 [HOCOMOCO, PAZAR, DoRothEA confidence C]; Max [JASPAR, ReMap, DoRothEA confidence C]; Srebf1 [ENCODE-proximal, ReMap, DoRothEA confidence D]; Yy1 [ENCODE-proximal]

Target: Pla2g6
Identifier: P97570
Protein name: 85/88 kDa calcium-independent phospholipase A2